Organism: Streptomyces violaceoruber. Proteins placed by automatic annotation (unreviewed entries).

Sub-pathway: CoA from (R)-pantothenate
Step 1 of 5: pantothenate kinase (EC 2.7.1.33). Genes: coaX (B1H20_19840, A0A1V0UDQ2), coaA (B1H20_21910, A0A1V0UF37)
  (R)-pantothenate + ATP = (R)-4'-phosphopantothenate + ADP + H(+) [RHEA:16373]
Step 3 of 5: phosphopantothenoylcysteine decarboxylase (EC 4.1.1.36); phosphopantothenate--cysteine ligase (CTP) (EC 6.3.2.5). Genes: coaBC (B1H20_04295, A0A1V0U6R1)
  N-[(R)-4-phosphopantothenoyl]-L-cysteine + H(+) = (R)-4'-phosphopantetheine + CO2 [RHEA:16793]
  (R)-4'-phosphopantothenate + L-cysteine + CTP = N-[(R)-4-phosphopantothenoyl]-L-cysteine + CMP + diphosphate + H(+) [RHEA:19397]
Step 4 of 5: pantetheine-phosphate adenylyltransferase (EC 2.7.7.3). Genes: coaD (B1H20_26500, A0A1V0UHU4)
  (R)-4'-phosphopantetheine + ATP + H(+) = 3'-dephospho-CoA + diphosphate [RHEA:19801]
Step 5 of 5: dephospho-CoA kinase (EC 2.7.1.24). Genes: coaE (B1H20_06755, A0A1V0U810)
  3'-dephospho-CoA + ATP = ADP + CoA + H(+) [RHEA:18245]

Pathway: coenzyme A biosynthesis (cofactor biosynthesis) in Streptomyces violaceoruber.
